Pathway: Viral life cycle - HIV-1 - Debaryomyces hansenii
KEGG pathway dha03250
Organism: Debaryomyces hansenii (Eukaryotes > Fungi > Ascomycetes > Pichiomycetes)
The steps and any description are KEGG's general ones. This genome's genes are matched to them by orthology.
Class: Genetic Information Processing > Information processing in viruses

Interactions and regulation (reference wiring, genes placed by orthology)
- DEHA2D09636g [HGS] binds DEHA2G11726g [TSG101].
- DEHA2F01980g [RAN] binds DEHA2B02574g [XPO1].

Genes
- DEHA2D13464g: DEHA2D13464p [K09578; EC 5.2.1.8]
- DEHA2F11418g: DEHA2F11418p [K11648]
- DEHA2G07920g: DEHA2G07920p [K15436]
- DEHA2G23474g: DEHA2G23474p [K06062; EC 2.3.1.48]
- DEHA2G20086g: DEHA2G20086p [K15171]
- DEHA2A01628g: DEHA2A01628p [K15172]
- DEHA2B02574g: DEHA2B02574p [K14290]
- DEHA2F01980g: DEHA2F01980p [K07936]
- DEHA2D09636g: DEHA2D09636p [K12182]
- DEHA2G11726g: DEHA2G11726p [K12183]
- DEHA2E20988g: DEHA2E20988p [K12195]
- DEHA2D08844g: DEHA2D08844p [K12194]
- DEHA2F10912g: DEHA2F10912p [K12200]
- DEHA2E09922g: DEHA2E09922p [K12196]
